Butanoate metabolism in Anaerosphaera multitolerans

Class: Lipid metabolism. Proteins placed by automatic annotation (unreviewed entries).

Member. Genes: EF514_06555 (A0A437S6F2)
  butanoate + acetyl-CoA = butanoyl-CoA + acetate [RHEA:30071]
Other members. Genes: EF514_06180 (A0A437S6Z5)
